Organism: Parapedobacter luteus. Proteins placed by automatic annotation (unreviewed entries).

Member: tRNA (guanine(46)-N(7))-methyltransferase (EC 2.1.1.33). Genes: trmB (SAMN05660226_02571, A0A1T5D288)
  guanosine(46) in tRNA + S-adenosyl-L-methionine = N(7)-methylguanosine(46) in tRNA + S-adenosyl-L-homocysteine [RHEA:42708]

Pathway: N(7)-methylguanine-tRNA biosynthesis (trna modification) in Parapedobacter luteus.
